Complex: Predicted complex ANKIB1-CAPN15-KCNE3-NBEAL1 and others
Organism: Homo sapiens
Complex Portal accession: CPX-21128

Components:
CAPN15 (Calpain-15, UniProt O75808)
RND2 (Rho-related GTP-binding protein RhoN, UniProt P52198)
NBEAL1 (Neurobeachin-like protein 1, UniProt Q6ZS30)
PRICKLE1 (Prickle-like protein 1, UniProt Q96MT3)
ANKIB1 (Ankyrin repeat and IBR domain-containing protein 1, UniProt Q9P2G1)
KCNE3 (Potassium voltage-gated channel subfamily E member 3, UniProt Q9Y6H6)

hu.MAP: huMAP3_05993.1
Evidence: machine learning method evidence used in automatic assertion (ECO:0008004)